Pathway: Steroid degradation - Streptomyces davaonensis
KEGG pathway sdv00984
Organism: Streptomyces davaonensis (Prokaryotes > Bacteria > Actinomycetota > Streptomyces)
Genes are placed on KEGG's reference pathway by orthology. The organism may not use every step.
Class: Metabolism > Xenobiotics biodegradation and metabolism

## Reactions
* Cholesterol => Cholest-4-en-3-one. Cholesterol + Oxygen <=> Cholest-4-en-3-one + Hydrogen peroxide (R01459, EC 1.1.3.6). Catalysed by cholesterol oxidase: choD (BN159_3636), choA (BN159_6302).
* Cholest-4-en-3-one => Delta4-Dafachronic acid. Cholest-4-en-3-one + 6 Reduced ferredoxin + 6 H+ + 3 Oxygen <=> Delta4-Dafachronic acid + 6 Oxidized ferredoxin + 4 H2O (R11357, EC 1.14.15.29). Catalysed by cholest-4-en-3-one 26-monooxygenase: cyp125 (BN159_6030).
* Androstenedione => Androsta-1,4-diene-3,17-dione. Androstenedione + Acceptor <=> Androsta-1,4-diene-3,17-dione + Reduced acceptor (R09884, EC 1.3.99.4). Catalysed by 3-oxosteroid 1-dehydrogenase: kstD (BN159_3882).
* 3-Hydroxy-9,10-secoandrosta-1,3,5(10)-triene-9,17-dione => 3,4-Dihydroxy-9,10-secoandrosta-1,3,5(10)-triene-9,17-dione. 3-Hydroxy-9,10-secoandrosta-1,3,5(10)-triene-9,17-dione + Reduced FMN + Oxygen <=> 3,4-Dihydroxy-9,10-secoandrosta-1,3,5(10)-triene-9,17-dione + FMN + H2O (R09819, EC 1.14.14.12). Catalysed by 3-hydroxy-9,10-secoandrosta-1,3,5(10)-triene-9,17-dione monooxygenase reductase component: BN159_4985.
* 3-Hydroxy-5,9,17-trioxo-4,5:9,10-disecoandrosta-1(10),2-dien-4-oate => 3-[(3aS,4S,7aS)-7a-Methyl-1,5-dioxo-octahydro-1H-inden-4-yl]propanoate. 3-Hydroxy-5,9,17-trioxo-4,5:9,10-disecoandrosta-1(10),2-dien-4-oate + H2O <=> 3-[(3aS,4S,7aS)-7a-Methyl-1,5-dioxo-octahydro-1H-inden-4-yl]propanoate + (2Z,4Z)-2-Hydroxyhexa-2,4-dienoate (R09883, EC 3.7.1.17). Catalysed by 4,5:9,10-diseco-3-hydroxy-5,9,17-trioxoandrosta-1(10),2-diene-4-oate hydrolase: BN159_8214.
* 3-[(3aS,4S,7aS)-7a-Methyl-1,5-dioxo-octahydro-1H-inden-4-yl]propanoate => 3-[(3aS,4S,7aS)-7a-Methyl-1,5-dioxo-octahydro-1H-inden-4-yl]propanoyl-CoA. ATP + 3-[(3aS,4S,7aS)-7a-Methyl-1,5-dioxo-octahydro-1H-inden-4-yl]propanoate + CoA <=> AMP + Diphosphate + 3-[(3aS,4S,7aS)-7a-Methyl-1,5-dioxo-octahydro-1H-inden-4-yl]propanoyl-CoA (R10769, EC 6.2.1.41). Catalysed by HIP---CoA ligase: fadD16 (BN159_5012).
